Organism: Streptomyces smaragdinus. Proteins placed by automatic annotation (unreviewed entries).

Sub-pathway: L-histidine from 5-phospho-alpha-D-ribose 1-diphosphate
Step 1 of 9: ATP phosphoribosyltransferase (EC 2.4.2.17). Genes: hisG (SRB5_19760, A0A7K0CEF3)
  1-(5-phospho-beta-D-ribosyl)-ATP + diphosphate = 5-phospho-alpha-D-ribose 1-diphosphate + ATP [RHEA:18473]
Step 2 of 9: phosphoribosyl-ATP diphosphatase (EC 3.6.1.31). Genes: hisE (SRB5_19770, A0A7K0CEF8)
  1-(5-phospho-beta-D-ribosyl)-ATP + H2O = 1-(5-phospho-beta-D-ribosyl)-5'-AMP + diphosphate + H(+) [RHEA:22828]
Step 3 of 9: phosphoribosyl-AMP cyclohydrolase (EC 3.5.4.19); phosphoribosyl-ATP diphosphatase (EC 3.6.1.31). Genes: hisI (SRB5_60380, A0A7K0CQT4)
  1-(5-phospho-beta-D-ribosyl)-5'-AMP + H2O = 1-(5-phospho-beta-D-ribosyl)-5-[(5-phospho-beta-D-ribosylamino)methylideneamino]imidazole-4-carboxamide [RHEA:20049]
  1-(5-phospho-beta-D-ribosyl)-ATP + H2O = 1-(5-phospho-beta-D-ribosyl)-5'-AMP + diphosphate + H(+) [RHEA:22828]
Step 4 of 9: 1-(5-phosphoribosyl)-5-[(5-phosphoribosylamino)methylideneamino]imidazole-4-carboxamide isomerase (EC 5.3.1.16); phosphoribosylanthranilate isomerase (EC 5.3.1.24). Genes: priA_2 (SRB5_60590, A0A7K0CQV3)
  1-(5-phospho-beta-D-ribosyl)-5-[(5-phospho-beta-D-ribosylamino)methylideneamino]imidazole-4-carboxamide = 5-[(5-phospho-1-deoxy-D-ribulos-1-ylimino)methylamino]-1-(5-phospho-beta-D-ribosyl)imidazole-4-carboxamide [RHEA:15469]
  N-(5-phospho-beta-D-ribosyl)anthranilate = 1-(2-carboxyphenylamino)-1-deoxy-D-ribulose 5-phosphate [RHEA:21540]
Step 5 of 9: imidazole glycerol-phosphate synthase (EC 4.3.2.10). Genes: hisF (SRB5_60610, A0A7K0CQX9)
  5-[(5-phospho-1-deoxy-D-ribulos-1-ylimino)methylamino]-1-(5-phospho-beta-D-ribosyl)imidazole-4-carboxamide + L-glutamine = D-erythro-1-(imidazol-4-yl)glycerol 3-phosphate + 5-amino-1-(5-phospho-beta-D-ribosyl)imidazole-4-carboxamide + L-glutamate + H(+) [RHEA:24793]
Step 5 of 9: imidazole glycerol-phosphate synthase (EC 4.3.2.10); glutaminase (EC 3.5.1.2). Genes: hisH (SRB5_60580, A0A7K0CQW5)
  5-[(5-phospho-1-deoxy-D-ribulos-1-ylimino)methylamino]-1-(5-phospho-beta-D-ribosyl)imidazole-4-carboxamide + L-glutamine = D-erythro-1-(imidazol-4-yl)glycerol 3-phosphate + 5-amino-1-(5-phospho-beta-D-ribosyl)imidazole-4-carboxamide + L-glutamate + H(+) [RHEA:24793]
  L-glutamine + H2O = L-glutamate + NH4(+) [RHEA:15889]
Step 6 of 9: imidazoleglycerol-phosphate dehydratase (EC 4.2.1.19). Genes: hisB (SRB5_60560, A0A7K0CT06)
  D-erythro-1-(imidazol-4-yl)glycerol 3-phosphate = 3-(imidazol-4-yl)-2-oxopropyl phosphate + H2O [RHEA:11040]
Step 7 of 9: histidinol-phosphate transaminase (EC 2.6.1.9). Genes: pat_2 (SRB5_14250, A0A7K0CCW8), pat_1 (SRB5_11080, A0A7K0CDZ3), hisC_2 (SRB5_60550, A0A7K0CRA2)
  L-histidinol phosphate + 2-oxoglutarate = 3-(imidazol-4-yl)-2-oxopropyl phosphate + L-glutamate [RHEA:23744]
Step 8 of 9: histidinol-phosphatase (EC 3.1.3.15); inositol-phosphate phosphatase (EC 3.1.3.25). Genes: hisN (SRB5_37420, A0A7K0CKS5)
  L-histidinol phosphate + H2O = L-histidinol + phosphate [RHEA:14465]
  a myo-inositol phosphate + H2O = myo-inositol + phosphate [RHEA:24056]
Step 9 of 9: histidinol dehydrogenase (EC 1.1.1.23). Genes: hisD (SRB5_60540, A0A7K0CS82)
  L-histidinol + 2 NAD(+) + H2O = L-histidine + 2 NADH + 3 H(+) [RHEA:20641]

Pathway: L-histidine biosynthesis (amino-acid biosynthesis) in Streptomyces smaragdinus.
